Pathway: Lipopolysaccharide biosynthesis - Acholeplasma brassicae
KEGG pathway abra00540
Organism: Acholeplasma brassicae (Prokaryotes > Bacteria > Mycoplasmatota > Acholeplasma)
Genes are placed on KEGG's reference pathway by orthology. The organism may not use every step.
Class: Metabolism > Glycan biosynthesis and metabolism

[Genes]
* BN85301250: Integral membrane protein, O-antigen ligase-related protein [K02847; EC 2.4.99.26]
* BN85312420: predicted O-antigen ligase-related protein [K02847; EC 2.4.99.26]
